Organism: Salvia bowleyana
Source: MapMan bin assignment (PLAZA 5.0)

Genes assigned to this bin (1):
- SalBow6G6738

MapMan bin: Protein modification > phosphorylation > CAMK protein kinase superfamily > protein kinase (CCaMK)
Identifier: 18.4.5.8
Parent bin: Protein modification > phosphorylation > CAMK protein kinase superfamily
